# Oxidative phosphorylation - Malacoplasma iowae
KEGG pathway miw00190
Organism: Malacoplasma iowae (Prokaryotes > Bacteria > Mycoplasmatota > Malacoplasma)
Genes are placed on KEGG's reference pathway by orthology. The organism may not use every step.
Class: Metabolism > Energy metabolism

Genes:
atpA (EER00_01600): F0F1 ATP synthase subunit alpha [K02111; EC 7.1.2.2, 7.2.2.1]
atpD (EER00_01590): F0F1 ATP synthase subunit beta [K02112; EC 7.1.2.2, 7.2.2.1]
atpG (EER00_01595): ATP synthase F1 subunit gamma [K02115]
atpH (EER00_01605): ATP synthase F1 subunit delta [K02113]
EER00_01585: hypothetical protein [K02114]
EER00_01620: F0F1 ATP synthase subunit A [K02108]
atpF (EER00_01610): F0F1 ATP synthase subunit B [K02109]
atpE (EER00_01615): ATP synthase F0 subunit C [K02110]
EER00_04185: inorganic diphosphatase [K01507; EC 3.6.1.1]

Modules complete in this genome:
F-type ATPase, prokaryotes and chloroplasts (M00157)
